Organism: Eubacterium siraeum DSM 15702, genome GCA_025150425.1 (Clostridia); 7 of 12 orthologous groups of one pathway present.

- MetL1, Aspartate kinase (COG0527; EC 2.7.2.4): NQ549_01530 (UWP25543.1, 439 aa), NQ549_06955 (UWP24285.1, 149 aa)
  L-aspartate + ATP = 4-phospho-L-aspartate + ADP
- Asd, Aspartate-semialdehyde dehydrogenase (COG0136; EC 1.2.1.11): NQ549_06940 (UWP24282.1, 359 aa)
  L-aspartate 4-semialdehyde + phosphate + NADP(+) = 4-phospho-L-aspartate + NADPH + H(+)
- DapA, 4-hydroxy-tetrahydrodipicolinate synthase (COG0329; EC 4.3.3.7): NQ549_06945 (UWP24283.1, 294 aa)
  L-aspartate 4-semialdehyde + pyruvate = (2S,4S)-4-hydroxy-2,3,4,5-tetrahydrodipicolinate + H2O + H(+)
- DapB, 4-hydroxy-tetrahydrodipicolinate reductase (COG0289; EC 1.17.1.8): NQ549_06950 (UWP24284.1, 252 aa)
  (1) (S)-2,3,4,5-tetrahydrodipicolinate + NAD(+) + H2O = (2S,4S)-4-hydroxy-2,3,4,5-tetrahydrodipicolinate + NADH + H(+). (2) (S)-2,3,4,5-tetrahydrodipicolinate + NADP(+) + H2O = (2S,4S)-4-hydroxy-2,3,4,5-tetrahydrodipicolinate + NADPH + H(+)
- LysA, Diaminopimelate decarboxylase (COG0019; EC 4.1.1.20): NQ549_01865 (UWP25610.1, 392 aa), NQ549_04500 (UWP26103.1, 423 aa)
  meso-2,6-diaminopimelate + H(+) = L-lysine + CO2
- ARO8, 2-aminoadipate aminotransferase (COG1167; EC 2.6.1.39): NQ549_01510 (UWP25539.1, 394 aa), NQ549_10090 (UWP24867.1, 437 aa)
  L-2-aminoadipate + 2-oxoglutarate = 2-oxoadipate + L-glutamate
- Saccharopine reductase, EC 1.5.1.10 (COG1748): NQ549_01640 (UWP25565.1, 401 aa)
Not found in this genome: DapD (COG2171), AbgB (COG1473), DapF (COG0253), LysX (COG0189), Lys2b (COG3320)

Pathway or system: Lysine biosynthesis.
